Pathway: ABC transporters - Pleuronectes platessa (European plaice)
KEGG pathway pplt02010
Organism: Pleuronectes platessa (European plaice) (Eukaryotes > Animals > Fishes > other Teleostei)
The steps and any description are KEGG's general ones. This genome's genes are matched to them by orthology.
Class: Environmental Information Processing > Membrane transport

Genes
* cftr (128444938): cystic fibrosis transmembrane conductance regulator [K05031; EC 5.6.1.6]
* abcc8 (128444996): ATP-binding cassette subfamily C (CFTR/MRP) member 8 [K05032]
* abcc9 (128428968): ATP-binding cassette subfamily C (CFTR/MRP) member 9 [K05033]
* 128430356: ATP-binding cassette, subfamily A (ABC1), member 1 [K05641]
* 128437258: ATP-binding cassette, subfamily A (ABC1), member 1 [K05641]
* abca1b (128445462): ATP-binding cassette, subfamily A (ABC1), member 1 [K05641]
* abca7 (128447610): ATP-binding cassette, subfamily A (ABC1), member 1 [K05641]
* abca2 (128437823): ATP-binding cassette, subfamily A (ABC1), member 2 [K05642]
* abca3b (128458227): ATP-binding cassette, subfamily A (ABC1), member 3 [K05643]
* abca12 (128455595): ATP-binding cassette, subfamily A (ABC1), member 12 [K05646]
* abca5 (128426817): ATP-binding cassette, subfamily A (ABC1), member 5 [K05648]
* tap1 (128449468): antigen peptide transporter 1 [K05653; EC 7.4.2.14]
* tap2t (128427370): antigen peptide transporter 2 [K05654; EC 7.4.2.14]
* tap2a (128461618): antigen peptide transporter 2a [K05654; EC 7.4.2.14]
* abcb8 (128454898): ATP-binding cassette, subfamily B (MDR/TAP), member 8 [K05655]
* abcb9 (128437996): ATP-binding cassette, subfamily B (MDR/TAP), member 9 [K05656]
* abcb10 (128445763): ATP-binding cassette, subfamily B (MDR/TAP), member 10 [K05657]
* abcb4 (128449753): ATP-binding cassette, sub-family B (MDR/TAP), member 4 [K05658; EC 7.6.2.2]
* abcb6a (128430822): ATP-binding cassette, subfamily B (MDR/TAP), member 6 [K05661]
* abcb6b (128456209): ATP-binding cassette, subfamily B (MDR/TAP), member 6 [K05661]
* abcb7 (128445509): ATP-binding cassette, subfamily B (MDR/TAP), member 7 [K05662]
* abcb11a (128455728): ATP-binding cassette, subfamily B (MDR/TAP), member 11 [K05664]
* 128424708: multidrug resistance-associated protein 1 [K05665; EC 7.6.2.3]
* abcc6a (128437279): multidrug resistance-associated protein 1 isoform X1 [K05665; EC 7.6.2.3]
* abcc2 (128453875): ATP-binding cassette, subfamily C (CFTR/MRP), member 2 [K05666]
* abcc3 (128426559): ATP-binding cassette, subfamily C (CFTR/MRP), member 3 [K05667]
* wu:fb13g09 (128445622): ATP-binding cassette, subfamily C (CFTR/MRP), member 5 [K05668]
* 128455970: ATP-binding cassette sub-family C member 4 [K05673]
* abcc10 (128429833): ATP-binding cassette, subfamily C (CFTR/MRP), member 10 [K05674]
* abcd1 (128442397): ATP-binding cassette sub-family D member 1 [K05675; EC 7.6.2.4]
* 128428450: ATP-binding cassette sub-family D member 2 [K05676; EC 7.6.2.4]
* abcd3a (128425950): ATP-binding cassette sub-family D member 3a isoform X1 [K05677; EC 7.6.2.4]
* abcd4 (128460201): ATP-binding cassette sub-family D member 4 isoform X1 [K05678; EC 7.6.2.8]
* abcg1 (128440542): ATP-binding cassette, subfamily G (WHITE), member 1 [K05679]
* 128440315: ATP-binding cassette, subfamily G (WHITE), member 4 [K05680]
* abcg4a (128457143): ATP-binding cassette, subfamily G (WHITE), member 4 [K05680]
* abcg2b (128429465): ATP-binding cassette, subfamily G (WHITE), member 2 [K05681]
* 128430526: ATP-binding cassette, subfamily G (WHITE), member 2 [K05681]
* abcg2d (128437007): ATP-binding cassette, subfamily G (WHITE), member 2 [K05681]
* abcg5 (128453367): ATP-binding cassette, subfamily G (WHITE), member 5 (sterolin 1) [K05683]
* abcg8 (128453366): ATP-binding cassette, subfamily G (WHITE), member 8 (sterolin 2) [K05684]
